A KEGG organism pathway
Organism: Ralstonia syzygii subsp. celebesensis (Prokaryotes > Bacteria > Betaproteobacteria > Ralstonia)
The steps and any description are KEGG's general ones. This genome's genes are matched to them by orthology.
Only part of this genome's gene assignments is listed here.

[Reaction sequence 1 (genes listed for only part of it)]
1) CO2 + D-Ribulose 1,5-bisphosphate => 3-Phospho-D-glycerate. Reaction R00024.
2) 3-Phospho-D-glycerate => 3-Phospho-D-glyceroyl phosphate. ATP + 3-Phospho-D-glycerate <=> ADP + 3-Phospho-D-glyceroyl phosphate (R01512, EC 2.7.2.3). Catalysed by phosphoglycerate kinase: JK151_05560.
3) 3-Phospho-D-glyceroyl phosphate => D-Glyceraldehyde 3-phosphate. D-Glyceraldehyde 3-phosphate + Orthophosphate + NAD+ <=> 3-Phospho-D-glyceroyl phosphate + NADH + H+ (R01061, EC 1.2.1.12). Catalysed by glyceraldehyde 3-phosphate dehydrogenase (phosphorylating): gap (JK151_14725).
4) D-Glyceraldehyde 3-phosphate <=> Glycerone phosphate (R01015, EC 5.3.1.1). Catalysed by triosephosphate isomerase (TIM): JK151_12790.
5) D-Glyceraldehyde 3-phosphate + Glycerone phosphate => D-Fructose 1,6-bisphosphate. D-Fructose 1,6-bisphosphate <=> Glycerone phosphate + D-Glyceraldehyde 3-phosphate (R01068, EC 4.1.2.13). Catalysed by fructose-bisphosphate aldolase, class II: JK151_05550.
6) D-Fructose 1,6-bisphosphate => D-Fructose 6-phosphate. D-Fructose 1,6-bisphosphate + H2O <=> D-Fructose 6-phosphate + Orthophosphate (R00762, EC 3.1.3.11). Catalysed by fructose-1,6-bisphosphatase I: JK151_13040.
7) D-Fructose 6-phosphate + D-Glyceraldehyde 3-phosphate <=> D-Erythrose 4-phosphate + D-Xylulose 5-phosphate (R01067, EC 2.2.1.1). Catalysed by transketolase: tkt (JK151_14730).
8) D-Erythrose 4-phosphate + Glycerone phosphate => Sedoheptulose 1,7-bisphosphate. Sedoheptulose 1,7-bisphosphate <=> Glycerone phosphate + D-Erythrose 4-phosphate (R01829, EC 4.1.2.13). Catalysed by fructose-bisphosphate aldolase, class II: JK151_05550.
9) From the product of step 7: D-Erythrose 4-phosphate + D-Fructose 6-phosphate => Sedoheptulose 7-phosphate + D-Glyceraldehyde 3-phosphate. Sedoheptulose 7-phosphate + D-Glyceraldehyde 3-phosphate <=> D-Erythrose 4-phosphate + D-Fructose 6-phosphate (R08575, EC 2.2.1.2). Catalysed by transaldolase: tal (JK151_10130).
10) From the product of step 8: Sedoheptulose 1,7-bisphosphate => Sedoheptulose 7-phosphate. Reaction R01845.
11) Sedoheptulose 7-phosphate + D-Glyceraldehyde 3-phosphate <=> D-Ribose 5-phosphate + D-Xylulose 5-phosphate (R01641, EC 2.2.1.1). Catalysed by transketolase: tkt.
12) D-Ribose 5-phosphate <=> D-Ribulose 5-phosphate (R01056, EC 5.3.1.6). Catalysed by ribose 5-phosphate isomerase A: rpiA (JK151_10135).
13) From the product of step 11: D-Xylulose 5-phosphate => D-Ribulose 5-phosphate. D-Ribulose 5-phosphate <=> D-Xylulose 5-phosphate (R01529, EC 5.1.3.1). Catalysed by ribulose-phosphate 3-epimerase: rpe (JK151_15395).
14) D-Ribulose 5-phosphate => D-Ribulose 1,5-bisphosphate. Reaction R01523.

[Further reactions]
* Oxaloacetate => (S)-Malate. (S)-Malate + NAD+ <=> Oxaloacetate + NADH + H+ (R00342, EC 1.1.1.37). Catalysed by malate dehydrogenase: JK151_21250.
* (S)-Malate <=> Pyruvate + CO2. (S)-Malate + NADP+ <=> Pyruvate + CO2 + NADPH + H+ (R00216, EC 1.1.1.40). Catalysed by malate dehydrogenase (oxaloacetate-decarboxylating)(NADP+): JK151_13025, JK151_13080, JK151_14815.

This pathway is Carbon fixation in photosynthetic organisms - Ralstonia syzygii subsp. celebesensis.
KEGG pathway rsg00710
Class: Metabolism > Energy metabolism
